L-serine biosynthesis in Paenibacillus xylanivorans

Class: Amino-acid biosynthesis. Proteins placed by automatic annotation (unreviewed entries).

Sub-pathway: L-serine from 3-phospho-D-glycerate
Step 1 of 3: phosphoglycerate dehydrogenase (EC 1.1.1.95); 2-oxoglutarate reductase (EC 1.1.1.399). Genes: AMS66_09990 (A0A0M9BQR4)
  (2R)-3-phosphoglycerate + NAD(+) = 3-phosphooxypyruvate + NADH + H(+) [RHEA:12641]
  (R)-2-hydroxyglutarate + NAD(+) = 2-oxoglutarate + NADH + H(+) [RHEA:49612]
Step 2 of 3: phosphoserine transaminase (EC 2.6.1.52). Genes: serC (AMS66_09090, A0A0M9BQG0)
  O-phospho-L-serine + 2-oxoglutarate = 3-phosphooxypyruvate + L-glutamate [RHEA:14329]
  4-(phosphooxy)-L-threonine + 2-oxoglutarate = (R)-3-hydroxy-2-oxo-4-phosphooxybutanoate + L-glutamate [RHEA:16573]
